# Peroxisome - Paraburkholderia acidisoli
KEGG pathway pacs04146
Organism: Paraburkholderia acidisoli (Prokaryotes > Bacteria > Betaproteobacteria > Paraburkholderia)
Projected from a reference pathway through KEGG orthologs, so not all of it need apply to this organism.
Class: Cellular Processes > Transport and catabolism

Peroxisomes are essential organelles that play a key role in redox signalling and lipid homeostasis. They contribute to many crucial metabolic processes such as fatty acid oxidation, biosynthesis of ether lipids and free radical detoxification. The biogenesis of peroxisomes starts with the early peroxins PEX3, PEX16 and PEX19 and proceeds via several steps. The import of membrane proteins into peroxisomes needs PEX19 for recognition, targeting and insertion via docking at PEX3. Matrix proteins in the cytosol are recognized by peroxisomal targeting signals (PTS) and transported to the docking complex at the peroxisomal membrane. Peroxisomes' deficiencies lead to severe and often fatal inherited peroxisomal disorders (PD). PDs are usually classified in two groups. The first group is disorders of peroxisome biogenesis which include Zellweger syndrome, and the second group is single peroxisomal enzyme deficiencies.

[Genes]
* FAZ98_06805: CoA transferase [K01796; EC 5.1.99.4]
* FAZ98_08025: AMP-binding protein [K01897; EC 6.2.1.3]
* FAZ98_12180: long-chain-fatty-acid--CoA ligase [K01897; EC 6.2.1.3]
* FAZ98_14440: AMP-binding protein [K01897; EC 6.2.1.3]
* FAZ98_15000: long-chain-fatty-acid--CoA ligase [K01897; EC 6.2.1.3]
* FAZ98_18850: AMP-binding protein [K01897; EC 6.2.1.3]
* FAZ98_27290: AMP-binding protein [K01897; EC 6.2.1.3]
* FAZ98_17115: aminotransferase class V-fold PLP-dependent enzyme [K00830; EC 2.6.1.44, 2.6.1.45, 2.6.1.51]
* FAZ98_10700: NADP-dependent isocitrate dehydrogenase [K00031; EC 1.1.1.42]
* FAZ98_29595: NADP-dependent isocitrate dehydrogenase [K00031; EC 1.1.1.42]
* FAZ98_00850: hydroxymethylglutaryl-CoA lyase [K01640; EC 4.1.3.4]
* FAZ98_14380: hydroxymethylglutaryl-CoA lyase [K01640; EC 4.1.3.4]
* FAZ98_16650: hydroxymethylglutaryl-CoA lyase [K01640; EC 4.1.3.4]
* FAZ98_32950: hydroxymethylglutaryl-CoA lyase [K01640; EC 4.1.3.4]
* FAZ98_02185: catalase [K03781; EC 1.11.1.6]
* FAZ98_14790: catalase [K03781; EC 1.11.1.6]
* FAZ98_16830: catalase [K03781; EC 1.11.1.6]
* FAZ98_21750: catalase [K03781; EC 1.11.1.6]
* katE (FAZ98_24075): catalase HPII [K03781; EC 1.11.1.6]
* FAZ98_25180: catalase [K03781; EC 1.11.1.6]
* FAZ98_03555: superoxide dismutase family protein [K04565; EC 1.15.1.1]
* FAZ98_10820: superoxide dismutase [Fe] [K04564; EC 1.15.1.1]
* FAZ98_24240: superoxide dismutase [Mn] [K04564; EC 1.15.1.1]
